Peptidoglycan biosynthesis in Hyphomonas beringensis

Class: Cell wall biogenesis. Proteins placed by automatic annotation (unreviewed entries).

Member: D-alanine--D-alanine ligase (EC 6.3.2.4). Genes: ddl (HY29_07210, A0A062U1L8)
  2 D-alanine + ATP = D-alanyl-D-alanine + ADP + phosphate + H(+) [RHEA:11224]
Member: UDP-N-acetylmuramate dehydrogenase (EC 1.3.1.98). Genes: murB (HY29_07225, A0A062TWZ9)
  UDP-N-acetyl-alpha-D-muramate + NADP(+) = UDP-N-acetyl-3-O-(1-carboxyvinyl)-alpha-D-glucosamine + NADPH + H(+) [RHEA:12248]
Member: glutamate racemase (EC 5.1.1.3). Genes: murI (HY29_11270, A0A062UDD8)
  L-glutamate = D-glutamate [RHEA:12813]
Member: UDP-N-acetylmuramoyl-L-alanine--D-glutamate ligase (EC 6.3.2.9). Genes: murD (HY29_10975, A0A062UHQ5)
  UDP-N-acetyl-alpha-D-muramoyl-L-alanine + D-glutamate + ATP = UDP-N-acetyl-alpha-D-muramoyl-L-alanyl-D-glutamate + ADP + phosphate + H(+) [RHEA:16429]
Member: UDP-N-acetylglucosamine 1-carboxyvinyltransferase (EC 2.5.1.7). Genes: murA (HY29_04835, A0A062U4D2)
  phosphoenolpyruvate + UDP-N-acetyl-alpha-D-glucosamine = UDP-N-acetyl-3-O-(1-carboxyvinyl)-alpha-D-glucosamine + phosphate [RHEA:18681]
Member: UDP-N-acetylmuramate--L-alanine ligase (EC 6.3.2.8). Genes: murC (HY29_10995, A0A062UGD5)
  UDP-N-acetyl-alpha-D-muramate + L-alanine + ATP = UDP-N-acetyl-alpha-D-muramoyl-L-alanine + ADP + phosphate + H(+) [RHEA:23372]
Member: UDP-N-acetylmuramoyl-L-alanyl-D-glutamate--2,6-diaminopimelate ligase (EC 6.3.2.13). Genes: murE (HY29_10960, A0A062UBG2)
  UDP-N-acetyl-alpha-D-muramoyl-L-alanyl-D-glutamate + meso-2,6-diaminopimelate + ATP = UDP-N-acetyl-alpha-D-muramoyl-L-alanyl-gamma-D-glutamyl-meso-2,6-diaminopimelate + ADP + phosphate + H(+) [RHEA:23676]
Member: peptidoglycan glycosyltransferase (EC 2.4.99.28). Genes: HY29_04440 (A0A062U463), HY29_11565 (A0A062U5D9), HY29_08815 (A0A062UF83), mtgA (HY29_09000, A0A062UJW2)
  [GlcNAc-(1->4)-Mur2Ac(oyl-L-Ala-gamma-D-Glu-L-Lys-D-Ala-D-Ala)](n)-di-trans,octa-cis-undecaprenyl diphosphate + beta-D-GlcNAc-(1->4)-Mur2Ac(oyl-L-Ala-gamma-D-Glu-L-Lys-D-Ala-D-Ala)-di-trans,octa-cis-undecaprenyl diphosphate = [GlcNAc-(1->4)-Mur2Ac(oyl-L-Ala-gamma-D-Glu-L-Lys-D-Ala-D-Ala)](n+1)-di-trans,octa-cis-undecaprenyl diphosphate + di-trans,octa-cis-undecaprenyl diphosphate + H(+) [RHEA:23708]
Member: UDP-N-acetylmuramoyl-tripeptide--D-alanyl-D-alanine ligase (EC 6.3.2.10). Genes: murF (HY29_10965, A0A062UD64)
  D-alanyl-D-alanine + UDP-N-acetyl-alpha-D-muramoyl-L-alanyl-gamma-D-glutamyl-meso-2,6-diaminopimelate + ATP = UDP-N-acetyl-alpha-D-muramoyl-L-alanyl-gamma-D-glutamyl-meso-2,6-diaminopimeloyl-D-alanyl-D-alanine + ADP + phosphate + H(+) [RHEA:28374]
Member: phospho-N-acetylmuramoyl-pentapeptide-transferase (EC 2.7.8.13). Genes: mraY (HY29_10970, A0A062UGD1)
  UDP-N-acetyl-alpha-D-muramoyl-L-alanyl-gamma-D-glutamyl-meso-2,6-diaminopimeloyl-D-alanyl-D-alanine + di-trans,octa-cis-undecaprenyl phosphate = di-trans,octa-cis-undecaprenyl diphospho-N-acetyl-alpha-D-muramoyl-L-alanyl-D-glutamyl-meso-2,6-diaminopimeloyl-D-alanyl-D-alanine + UMP [RHEA:28386]
Member: undecaprenyldiphospho-muramoylpentapeptide beta-N-acetylglucosaminyltransferase (EC 2.4.1.227). Genes: murG (HY29_10985, A0A062UBG9)
  di-trans,octa-cis-undecaprenyl diphospho-N-acetyl-alpha-D-muramoyl-L-alanyl-D-glutamyl-meso-2,6-diaminopimeloyl-D-alanyl-D-alanine + UDP-N-acetyl-alpha-D-glucosamine = di-trans,octa-cis-undecaprenyl diphospho-[N-acetyl-alpha-D-glucosaminyl-(1->4)]-N-acetyl-alpha-D-muramoyl-L-alanyl-D-glutamyl-meso-2,6-diaminopimeloyl-D-alanyl-D-alanine + UDP + H(+) [RHEA:31227]
Other members. Genes: HY29_05345 (A0A062U2J0), murJ (HY29_12845, A0A062U396), HY29_13120 (A0A062U3E6)
